CTP biosynthesis via salvage pathway in Chlorella variabilis

Class: Pyrimidine metabolism. Proteins placed by automatic annotation (unreviewed entries).

Sub-pathway: CTP from cytidine
Step 1 of 3: uridine/cytidine kinase (EC 2.7.1.48). Genes: CHLNCDRAFT_29511 (E1Z4I1)
  cytidine + ATP = CMP + ADP + H(+) [RHEA:24674]
  uridine + ATP = UMP + ADP + H(+) [RHEA:16825]
